Organism: Homo sapiens

Components:
- RBM3 (RNA-binding protein 3, UniProt P98179)
- KLF13 (Krueppel-like factor 13, UniProt Q9Y2Y9)

hu.MAP: huMAP3_00272.1
Evidence: machine learning method evidence used in automatic assertion (ECO:0008004)

Complex: Predicted complex KLF13-RBM3
Complex Portal accession: CPX-13460